Organism: Haemonchus contortus. Proteins placed by automatic annotation (unreviewed entries).

Sub-pathway: alpha-D-mannose 1-phosphate from D-fructose 6-phosphate
Step 1 of 2: mannose-6-phosphate isomerase (EC 5.3.1.8). Genes: A0A7I4YS12, A0A7I4YWF7
  D-mannose 6-phosphate = D-fructose 6-phosphate [RHEA:12356]
Step 2 of 2: phosphomannomutase (EC 5.4.2.8). Genes: A0A7I4YNX8
  alpha-D-mannose 1-phosphate = D-mannose 6-phosphate [RHEA:11140]

Pathway: GDP-alpha-D-mannose biosynthesis (nucleotide-sugar biosynthesis) in Haemonchus contortus.
